Histidine metabolism - Rhodococcus indonesiensis
KEGG pathway rio00340
Organism: Rhodococcus indonesiensis (Prokaryotes > Bacteria > Actinomycetota > Rhodococcus)
The steps and any description are KEGG's general ones. This genome's genes are matched to them by orthology.
Only part of this genome's gene assignments is listed here.
Class: Metabolism > Amino acid metabolism

Reactions:
* L-Histidinol => L-Histidinal. L-Histidinol + NAD+ <=> L-Histidinal + NADH + H+ (R03012, EC 1.1.1.23). Catalysed by histidinol dehydrogenase: hisD (ACM26Y_14160).
* L-Histidinal => L-Histidine. L-Histidinal + H2O + NAD+ <=> L-Histidine + NADH + H+ (R01163, EC 1.1.1.23). Catalysed by histidinol dehydrogenase: hisD.
* Urocanate => 4-Imidazolone-5-propanoate. 4-Imidazolone-5-propanoate <=> Urocanate + H2O (R02914, EC 4.2.1.49). Catalysed by urocanate hydratase: hutU (ACM26Y_18985).
* L-Glutamate + L-Cysteine => gamma-L-Glutamyl-L-cysteine. ATP + L-Glutamate + L-Cysteine <=> ADP + Orthophosphate + gamma-L-Glutamyl-L-cysteine (R00894, EC 6.3.2.2). Catalysed by glutamate---cysteine ligase: egtA (ACM26Y_06615).
